Selenocysteinyl-tRNA(Sec) biosynthesis in Aliikangiella marina

Class: Aminoacyl-tRNA biosynthesis. Proteins placed by automatic annotation (unreviewed entries).

Sub-pathway: L-seryl-tRNA(Sec) from L-serine and tRNA(Sec)
Step 1 of 1: serine--tRNA ligase (EC 6.1.1.11). Genes: serS (FLL45_01325, A0A545THE9)
  tRNA(Sec) + L-serine + ATP = L-seryl-tRNA(Sec) + AMP + diphosphate + H(+) [RHEA:42580]
  tRNA(Ser) + L-serine + ATP = L-seryl-tRNA(Ser) + AMP + diphosphate + H(+) [RHEA:12292]
